PCGF5: predicted functional interactions
Reactome functional interaction network. Organism: Homo sapiens.

- PCGF5 has a predicted functional interaction (classifier score) with E2F6 (0.91), FEV (0.91), FOXQ1 (0.91), KLF3 (0.91), MGA (0.91), PCGF3 (0.96), PCGF6 (0.93), SP7 (0.91), TLX2 (0.91).